Anaplerotic Reactions in Pantoea ananatis LMG 20103
Subsystem of EMBL GEMs Pantoea ananatis LMG 20103, a genome-scale metabolic model of Pantoea ananatis LMG 20103. It holds 8 reactions and 10 genes.
The model file names no subsystems; reactions are grouped by the subsystem or pathway that their identifiers have in BiGG, VMH, KEGG or MetaCyc, so a group may be only a fragment of its pathway.

reaction | equation | compartment | EC | gene rule | PMID
Isocitrate lyase | Isocitrate => Glyoxylate + Succinate | cytosol | 4.1.3.1 | WP_013024134.1 | -
Malate synthase | Acetyl-CoA + Glyoxylate + H2O => Coenzyme A + H+ + L-Malate | cytosol | 2.3.3.9 | WP_013024133.1 | -
Malic enzyme (NAD) | L-Malate + Nicotinamide adenine dinucleotide => CO2 + Nicotinamide adenine dinucleotide - reduced + Pyruvate | cytosol | 1.1.1.39 | WP_014594107.1 | -
Malic enzyme (NADP) | L-Malate + Nicotinamide adenine dinucleotide phosphate => CO2 + Nicotinamide adenine dinucleotide phosphate - reduced + Pyruvate | cytosol | 1.1.1.40 | WP_013026654.1 | -
Inorganic diphosphatase | H2O + Diphosphate => H+ + 2 Phosphate | cytosol | 3.6.1.1 | WP_013026709.1 or WP_013026940.1 or WP_013027376.1 or WP_014594429.1 | -
Inorganic triphosphatase | H2O + Inorganic triphosphate => H+ + Phosphate + Diphosphate | cytosol | 3.6.1.25 | WP_013026709.1 or WP_014594429.1 | -
Phosphoenolpyruvate carboxylase | CO2 + H2O + Phosphoenolpyruvate => H+ + Oxaloacetate + Phosphate | cytosol | 4.1.1.31 | WP_013027682.1 | -
Phosphoenolpyruvate carboxykinase | ATP + Oxaloacetate => ADP + CO2 + Phosphoenolpyruvate | cytosol | 4.1.1.49 | WP_041457839.1 | -